Organism: Brugia pahangi. Proteins placed by automatic annotation (unreviewed entries).

Sub-pathway: UDP-alpha-D-glucuronate from UDP-alpha-D-glucose
Step 1 of 1: UDP-glucose 6-dehydrogenase (EC 1.1.1.22). Genes: BPAG_LOCUS659 (A0A158PQ07)
  UDP-alpha-D-glucose + 2 NAD(+) + H2O = UDP-alpha-D-glucuronate + 2 NADH + 3 H(+) [RHEA:23596]

Pathway: UDP-alpha-D-glucuronate biosynthesis (nucleotide-sugar biosynthesis) in Brugia pahangi.
